MapMan bin: RNA biosynthesis > DNA-dependent RNA polymerase complexes > RNA polymerase III complex > subunit NRPC7
Species: Cucumis sativus
Database: MapMan bin assignment (MapMan store resource 536)
Identifier: 15.1.3.6
Parent bin: RNA biosynthesis > DNA-dependent RNA polymerase complexes > RNA polymerase III complex

Genes assigned to this bin (1):
- csav3_7g030220
